Organism: Gandjariella thermophila. Proteins placed by automatic annotation (unreviewed entries).

Sub-pathway: UDP-N-acetyl-alpha-D-glucosamine from N-acetyl-alpha-D-glucosamine 1-phosphate
Step 1 of 1: UDP-N-acetylglucosamine diphosphorylase (EC 2.7.7.23); glucosamine-1-phosphate N-acetyltransferase (EC 2.3.1.157). Genes: glmU (GTS_15000, A0A4D4J7E1)
  N-acetyl-alpha-D-glucosamine 1-phosphate + UTP + H(+) = UDP-N-acetyl-alpha-D-glucosamine + diphosphate [RHEA:13509]
  alpha-D-glucosamine 1-phosphate + acetyl-CoA = N-acetyl-alpha-D-glucosamine 1-phosphate + CoA + H(+) [RHEA:13725]

Pathway: UDP-N-acetyl-alpha-D-glucosamine biosynthesis (nucleotide-sugar biosynthesis) in Gandjariella thermophila.
